# Amino acid metabolism > degradation > cysteine > mercaptopyruvate sulfurtransferase

Organism: Triticum aestivum
Source: MapMan bin assignment (PLAZA 5.0)

Genes assigned to this bin (9):
- LOC123102260 (thiosulfate/3-mercaptopyruvate sulfurtransferase 1, mitochondrial)
- LOC123110484 (thiosulfate/3-mercaptopyruvate sulfurtransferase 2)
- LOC123119443 (thiosulfate/3-mercaptopyruvate sulfurtransferase 2)
- LOC123132410 (thiosulfate/3-mercaptopyruvate sulfurtransferase 1, mitochondrial)
- LOC123132412 (thiosulfate/3-mercaptopyruvate sulfurtransferase 1, mitochondrial)
- LOC123136487 (thiosulfate/3-mercaptopyruvate sulfurtransferase 1, mitochondrial)
- LOC123136488 (thiosulfate/3-mercaptopyruvate sulfurtransferase 1, mitochondrial)
- LOC543057 (thiosulfate/3-mercaptopyruvate sulfurtransferase 1, mitochondrial)
- TraesCS6D03G0285100

Identifier: 4.2.6.1
Parent bin: Amino acid metabolism > degradation > cysteine
